A KEGG organism pathway
Organism: Pendulispora brunnea (Prokaryotes > Bacteria > Myxococcota > Pendulispora)
Genes are placed on KEGG's reference pathway by orthology. The organism may not use every step.
Only part of this genome's gene assignments is listed here.

Reaction sequence 1 (genes listed for only part of it)
Step 1: CO2 + D-Ribulose 1,5-bisphosphate => 3-Phospho-D-glycerate. Reaction R00024.
Step 2: 3-Phospho-D-glycerate => 3-Phospho-D-glyceroyl phosphate. Reaction R01512.
Step 3: 3-Phospho-D-glyceroyl phosphate => D-Glyceraldehyde 3-phosphate. D-Glyceraldehyde 3-phosphate + Orthophosphate + NAD+ <=> 3-Phospho-D-glyceroyl phosphate + NADH + H+ (R01061, EC 1.2.1.12). Catalysed by glyceraldehyde 3-phosphate dehydrogenase (phosphorylating): gap (LZC95_12890).
Step 4: D-Glyceraldehyde 3-phosphate <=> Glycerone phosphate (R01015, EC 5.3.1.1). Catalysed by triosephosphate isomerase (TIM): tpiA (LZC95_12880).
Step 5: D-Glyceraldehyde 3-phosphate + Glycerone phosphate => D-Fructose 1,6-bisphosphate. D-Fructose 1,6-bisphosphate <=> Glycerone phosphate + D-Glyceraldehyde 3-phosphate (R01068, EC 4.1.2.13). Catalysed by fructose-bisphosphate aldolase, class I: LZC95_45925.
Step 6: D-Fructose 1,6-bisphosphate => D-Fructose 6-phosphate. D-Fructose 1,6-bisphosphate + H2O <=> D-Fructose 6-phosphate + Orthophosphate (R00762, EC 3.1.3.11). Catalysed by fructose-1,6-bisphosphatase I: fbp (LZC95_45920).
Step 7: D-Fructose 6-phosphate + D-Glyceraldehyde 3-phosphate <=> D-Erythrose 4-phosphate + D-Xylulose 5-phosphate (R01067, EC 2.2.1.1). Catalysed by transketolase: tkt (LZC95_18790), LZC95_26335, LZC95_45035.
Step 8: D-Erythrose 4-phosphate + Glycerone phosphate => Sedoheptulose 1,7-bisphosphate. Sedoheptulose 1,7-bisphosphate <=> Glycerone phosphate + D-Erythrose 4-phosphate (R01829, EC 4.1.2.13). Catalysed by fructose-bisphosphate aldolase, class I: LZC95_45925.
Step 9: From the product of step 7: D-Erythrose 4-phosphate + D-Fructose 6-phosphate => Sedoheptulose 7-phosphate + D-Glyceraldehyde 3-phosphate. Sedoheptulose 7-phosphate + D-Glyceraldehyde 3-phosphate <=> D-Erythrose 4-phosphate + D-Fructose 6-phosphate (R08575, EC 2.2.1.2). Catalysed by transaldolase: fsa (LZC95_42690).
Step 10: From the product of step 8: Sedoheptulose 1,7-bisphosphate => Sedoheptulose 7-phosphate. Reaction R01845.
Step 11: Sedoheptulose 7-phosphate + D-Glyceraldehyde 3-phosphate <=> D-Ribose 5-phosphate + D-Xylulose 5-phosphate (R01641, EC 2.2.1.1). Catalysed by transketolase: tkt, LZC95_26335, LZC95_45035.
Step 12: D-Ribose 5-phosphate <=> D-Ribulose 5-phosphate (R01056, EC 5.3.1.6). Catalysed by ribose 5-phosphate isomerase A: rpiA (LZC95_41445); ribose 5-phosphate isomerase B: rpiB (LZC95_09605).
Step 13: From the product of step 11: D-Xylulose 5-phosphate => D-Ribulose 5-phosphate. D-Ribulose 5-phosphate <=> D-Xylulose 5-phosphate (R01529, EC 5.1.3.1). Catalysed by ribulose-phosphate 3-epimerase: rpe (LZC95_47260).
Step 14: D-Ribulose 5-phosphate => D-Ribulose 1,5-bisphosphate. Reaction R01523.

Further reactions
  Oxaloacetate => (S)-Malate. (S)-Malate + NAD+ <=> Oxaloacetate + NADH + H+ (R00342, EC 1.1.1.37). Catalysed by malate dehydrogenase: mdh (LZC95_12295).
  Pyruvate => Phosphoenolpyruvate. ATP + Pyruvate + Orthophosphate <=> AMP + Phosphoenolpyruvate + Diphosphate (R00206, EC 2.7.9.1). Catalysed by pyruvate, orthophosphate dikinase: ppdK (LZC95_08760).

The pathway described above: Carbon fixation in photosynthetic organisms - Pendulispora brunnea
KEGG pathway pbru00710
Class: Metabolism > Energy metabolism

Modules complete in this genome
  CAM (Crassulacean acid metabolism), light (M00169)
